MapMan bin: Coenzyme metabolism > phylloquinone biosynthesis > 1,4-dihydroxy-2-naphthoyl-CoA synthase (MenB/DHNS)
Species: Physcomitrium patens
Database: MapMan bin assignment (PLAZA 5.0)
Identifier: 7.14.5
Parent bin: Coenzyme metabolism > phylloquinone biosynthesis

Genes assigned to this bin (1):
- LOC112295993 (uncharacterized LOC112295993)
